A KEGG organism pathway
Organism: Lepeophtheirus salmonis (salmon louse) (Eukaryotes > Animals > other Arthropods > Crustaceans)
Genes are placed on KEGG's reference pathway by orthology. The organism may not use every step.

## Reactions
- Malonyl-[acp] methyl ester => 3-Ketoglutaryl-[acp] methyl ester. Malonyl-[acp] methyl ester + Malonyl-[acyl-carrier protein] <=> 3-Ketoglutaryl-[acp] methyl ester + CO2 + Acyl-carrier protein (R10115, EC 2.3.1.179). Catalysed by 3-oxoacyl-[acyl-carrier-protein] synthase II: 121120956.
- Glutaryl-[acp] methyl ester => 3-Ketopimeloyl-[acp] methyl ester. Glutaryl-[acp] methyl ester + Malonyl-[acyl-carrier protein] <=> 3-Ketopimeloyl-[acp] methyl ester + CO2 + Acyl-carrier protein (R10119, EC 2.3.1.179). Catalysed by 3-oxoacyl-[acyl-carrier-protein] synthase II: 121120956.
- Biotin => Biotinyl-5'-AMP. ATP + Biotin <=> Diphosphate + Biotinyl-5'-AMP (R01074, EC 6.3.4.10, 6.3.4.11, 6.3.4.15, 6.3.4.9). Catalysed by biotin---protein ligase: Hcs (121120070).
- Biotinyl-5'-AMP => Holo-[carboxylase]. Biotinyl-5'-AMP + Apo-[carboxylase] <=> AMP + Holo-[carboxylase] (R05145, EC 6.3.4.10, 6.3.4.11, 6.3.4.15, 6.3.4.9). Catalysed by biotin---protein ligase: Hcs.

The pathway described above: Biotin metabolism - Lepeophtheirus salmonis (salmon louse)
KEGG pathway lsm00780
Class: Metabolism > Metabolism of cofactors and vitamins
